Organism: Candidatus Nitrosopelagicus brevis. Proteins placed by automatic annotation (unreviewed entries).

Member: 2-(3-amino-3-carboxypropyl)histidine synthase (EC 2.5.1.108). Genes: A7X95_07320 (A0A0A7V0U3)
  L-histidyl-[translation elongation factor 2] + S-adenosyl-L-methionine = 2-[(3S)-amino-3-carboxypropyl]-L-histidyl-[translation elongation factor 2] + S-methyl-5'-thioadenosine + H(+) [RHEA:36783]
Other members. Genes: A7X95_03100 (A0A0A7V1N2)

Pathway: peptidyl-diphthamide biosynthesis (protein modification) in Candidatus Nitrosopelagicus brevis.
